Glutathione metabolism in Pedobacter psychrodurus

Class: Sulfur metabolism. Proteins placed by automatic annotation (unreviewed entries).

Member: glutathione gamma-glutamate hydrolase (EC 3.4.19.13); gamma-glutamyltransferase (EC 2.3.2.2). Genes: ggt (EZ456_08700, A0A4R0Q397)
  glutathione + H2O = L-cysteinylglycine + L-glutamate [RHEA:28807]
  an N-terminal (5-L-glutamyl)-[peptide] + an alpha-amino acid = 5-L-glutamyl amino acid + an N-terminal L-alpha-aminoacyl-[peptide] [RHEA:23904]
  an S-substituted glutathione + H2O = an S-substituted L-cysteinylglycine + L-glutamate [RHEA:59468]
